L-valine biosynthesis in Paraburkholderia diazotrophica

Class: Amino-acid biosynthesis. Proteins placed by automatic annotation (unreviewed entries).

Sub-pathway: L-valine from pyruvate
Step 1 of 4: acetolactate synthase (EC 2.2.1.6). Genes: SAMN05192539_100452 (A0A1H6TB61), SAMN05192539_100451 (A0A1H6TD88), SAMN05192539_101583 (A0A1H7ANU8), SAMN05192539_10578 (A0A1H7EGV1)
  2 pyruvate + H(+) = (2S)-2-acetolactate + CO2 [RHEA:25249]
Step 2 of 4: ketol-acid reductoisomerase (NADP(+)) (EC 1.1.1.86); ketol-acid reductoisomerase [NAD(P)(+)] (EC 1.1.1.383). Genes: ilvC (SAMN05192539_100450, A0A1H6TLX1), ilvC (SAMN05192539_103829, A0A1H7E6J5)
  (2R)-2,3-dihydroxy-3-methylbutanoate + NADP(+) = (2S)-2-acetolactate + NADPH + H(+) [RHEA:22068]
  (2R,3R)-2,3-dihydroxy-3-methylpentanoate + NADP(+) = (S)-2-ethyl-2-hydroxy-3-oxobutanoate + NADPH + H(+) [RHEA:13493]
Step 3 of 4: dihydroxy-acid dehydratase (EC 4.2.1.9). Genes: ilvD (SAMN05192539_1004286, A0A1H6U4V2)
  (2R,3R)-2,3-dihydroxy-3-methylpentanoate = (S)-3-methyl-2-oxopentanoate + H2O [RHEA:27694]
  (2R)-2,3-dihydroxy-3-methylbutanoate = 3-methyl-2-oxobutanoate + H2O [RHEA:24809]
Step 4 of 4: branched-chain-amino-acid transaminase (EC 2.6.1.42). Genes: ilvE (SAMN05192539_100877, A0A1H6X8P2)
  L-valine + 2-oxoglutarate = 3-methyl-2-oxobutanoate + L-glutamate [RHEA:24813]
  L-leucine + 2-oxoglutarate = 4-methyl-2-oxopentanoate + L-glutamate [RHEA:18321]
  L-isoleucine + 2-oxoglutarate = (S)-3-methyl-2-oxopentanoate + L-glutamate [RHEA:24801]
